Organism: Oryza meridionalis
Source: OmeridionalisCyc enzyme list, placed on PMN pathways by enzyme name (computationally predicted pathway/genome database)

Reactions in order:
1. dioxygen + α-linolenate => 13(S)-HPOTE (EC 1.13.11.12)
   enzyme: linolenate 13S-lipoxygenase, encoded by OMERI05G19370, OMERI02G08280, OMERI02G09450, OMERI12G11200, OMERI03G05680, OMERI03G26990, OMERI08G16780, OMERI04G12710
2. 13(S)-HPOTE => (9Z)-12-oxo-dodec-9-enoate + (Z)-3-hexanal (EC 4.2.1.M19, 4.2.1.M17)
   enzyme: 13-HPOTE lyase, encoded by OMERI02G00300
3. (Z)-3-hexanal => (E)-2-hexenal (spontaneous)
4. (E)-2-hexenal + NADPH + H+ => (E)-2-hexenol + NADP+ (EC 1.1.1.2)
   enzyme: trans-2-hexenal reductase, encoded by OMERI06G06540, OMERI07G02980, OMERI07G02990, OMERI07G23390, OMERI03G31310, OMERI04G18140, OMERI10G09110, OMERI05G02650
5. (Z)-3-hexanal + NADH + H+ => (Z)-hex-3-en-ol + NAD+
   no enzyme is linked to this step in the database
   follows step 2
6. acetyl-CoA + (Z)-hex-3-en-ol => (3Z)-hex-3-en-1-yl acetate + coenzyme A (EC 2.3.1.195)
   no enzyme is linked to this step in the database
7. linoleate + dioxygen => (13S)-HPODE (EC 1.13.11.12)
   enzyme: linoleate 13S-lipoxygenase, encoded by OMERI05G19370, OMERI02G08280, OMERI02G09450, OMERI12G11200, OMERI03G05680, OMERI03G26990, OMERI08G16780, OMERI04G12710
8. (13S)-HPODE => (9Z)-12-oxo-dodec-9-enoate + 1-hexanal (EC 4.2.1.M19, 4.2.1.M17)
   enzyme: 13-HPODE lyase, encoded by OMERI02G00300
9. (9Z)-12-oxo-dodec-9-enoate => traumatin
   no enzyme is linked to this step in the database
   follows step 2

Genes (17): OMERI05G19370, OMERI02G08280, OMERI02G09450, OMERI12G11200, OMERI03G05680, OMERI03G26990, OMERI08G16780, OMERI04G12710, OMERI02G00300, OMERI06G06540, OMERI07G02980, OMERI07G02990, OMERI07G23390, OMERI03G31310, OMERI04G18140, OMERI10G09110, OMERI05G02650

Pathway name: traumatin and (Z)-3-hexen-1-yl acetate biosynthesis

Identifier: PWY-5410
Synonyms: 13-lipoxygenase and 13-hydroperoxide lyase pathway; 13-LOX and 13-HPL pathway
Pathway class: Fatty Acid Derivative Biosynthesis
Evidence in the reference record: experimental
References: PMID 1221977, 11828481, 7567995, 9701595

Summary (from the reference record of this pathway):
Lipoxygenases (LOX) are ubiquitous enzymes in eukaryotes. Depending on the positional specificities, they are further classified as 9-LOX and 13-LOX, converting poly unsaturated fatty acids to 9-hydroperoxides and 13-hydroperoxides, respectively. In plants, most reported LOXs are 13-LOXs, which is important in the biosynthesis of the plant hormone jasmonic acid (jasmonic acid biosynthesis). The hydroperoxide intermediates can be converted to aldehydes and oxoacids by hydroperoxide lyases (HPL). HPLs are divided into two groups, 9-HPL and 13-HPL, depending on their substrate preferences, either being 9-hydroperoxides, or 13-hydroperoxides. 13-HPL activity has been detected in many plants. It leads to the biosynthesis of the regulatory molecule traumatin (12-oxo-trans-10-dodecenoate). In addition, the aldehydes and alcohols produced by 13-HPL give the flavors and tastes to plants, such as the cucumber odor.
